Organism: Loktanella atrilutea. Proteins placed by automatic annotation (unreviewed entries).

Sub-pathway: AMP from IMP
Step 1 of 2: adenylosuccinate synthase (EC 6.3.4.4). Genes: purA (SAMN05444339_104251, A0A1M5A570)
  IMP + L-aspartate + GTP = N(6)-(1,2-dicarboxyethyl)-AMP + GDP + phosphate + 2 H(+) [RHEA:15753]
Step 2 of 2: adenylosuccinate lyase (EC 4.3.2.2). Genes: SAMN05444339_101518 (A0A1M4TX99)
  N(6)-(1,2-dicarboxyethyl)-AMP = fumarate + AMP [RHEA:16853]
  (2S)-2-[5-amino-1-(5-phospho-beta-D-ribosyl)imidazole-4-carboxamido]succinate = 5-amino-1-(5-phospho-beta-D-ribosyl)imidazole-4-carboxamide + fumarate [RHEA:23920]

Pathway: AMP biosynthesis via de novo pathway (purine metabolism) in Loktanella atrilutea.
